Protein modification > phosphorylation > CMGC protein kinase superfamily > protein kinase (CLK/LAMMER)
Dioscorea dumetorum, MapMan bin assignment (PLAZA 5.0)

Identifier: 18.4.3.2
Parent bin: Protein modification > phosphorylation > CMGC protein kinase superfamily

Genes assigned to this bin (9):
DDU421G0136, DDU792G0008, DDU613G0268, DDU894G0005, DDU914G0017, DDU556G1063, DDU473G0066, DDU473G0249, DDU059G0425
